Regulon: Tp6g40050 targets (part 1 of 2)
Species: Thellungiella parvula
Database: PlantRegMap
Method: promoter scan with the factor's binding motif, no further support

Genes with the motif in their promoter (3020):
Tp5g25650, Tp1g27820, Tp3g14140, Tp6g28940, Tp2g10760, Tp1g17150, Tp2g01790, Tp4g00890, Tp3g15150, Tp5g27340, Tp1g17880, Tp4g06290, Tp7g12950, Tp4g11700, Tp7g35800, Tp5g07300, Tp2g05110, Tp5g23370, Tp7g29990, Tp1g09850, Tp7g34770, Tp5g22580, Tp7g11650, Tp6g30230, Tp1g04830,
Tp7g02900, Tp6g30770, Tp1g15720, Tp1g04140, Tp5g23010, Tp6g31230, Tp3g04930, Tp4g18480, Tp5g14330, Tp2g24010, Tp4g09780, Tp3g28020, Tp7g20380, Tp5g26690, Tp3g14210, Tp7g17310, Tp5g07220, Tp5g24430, Tp7g33600, Tp4g08660, Tp7g33730, Tp3g08140, Tp7g26750, Tp7g24500, Tp6g03880,
Tp6g30990, Tp3g31620, Tp4g23750, Tp4g05550, Tp3g12470, Tp4g23460, Tp2g05910, Tp1g40790, Tp3g10310, Tp1g40680, Tp5g21560, Tp5g19240, Tp5g35770, Tp5g35760, Tp1g23840, Tp4g13840, Tp4g04460, Tp5g29970, Tp1g27800, Tp6g00150, Tp4g24650, Tp4g12340, Tp5g28520, Tp7g36720, Tp1g37690,
Tp4g14710, Tp6g35820, Tp7g32720, Tp2g00720, Tp7g28410, Tp3g23480, Tp1g35390, Tp3g33390, Tp6g36310, Tp3g24620, Tp3g19930, Tp1g06570, Tp3g02540, Tp4g19310, Tp2g02740, Tp3g21290, Tp1g30590, Tp6g08150, Tp4g06450, Tp3g08320, Tp5g22310, Tp2g05390, Tp7g16080, Tp1g40030, Tp6g01460,
Tp7g15670, Tp3g19160, Tp3g08770, Tp2g03520, Tp6g24920, Tp5g29500, Tp4g22830, Tp4g01540, Tp1g04350, Tp4g15520, Tp6g35770, Tp6g22660, Tp6g05900, Tp1g02700, Tp1g41520, Tp3g33370, Tp1g41650, Tp6g25590, Tp4g23500, Tp5g29170, Tp2g27060, Tp7g19300, Tp5g12860, Tp1g00630, Tp3g30490,
Tp4g12120, Tp2g16710, Tp1g22000, Tp5g30780, Tp2g16350, Tp5g32140, Tp1g35310, Tp6g15450, Tp7g28790, Tp7g12010, Tp5g35230, Tp1g01980, Tp4g02980, Tp2g26540, Tp4g10090, Tp1g07420, Tp4g03980, Tp6g27500, Tp1g22950, Tp4g02460, Tp5g11110, Tp2g29180, Tp4g18410, Tp1g27730, Tp2g01470,
Tp6g22840, Tp1g02690, Tp6g06990, Tp3g28110, Tp1g08680, Tp7g14710, Tp1g07240, Tp2g22430, Tp1g04500, Tp7g16560, Tp6g34860, Tp3g17520, Tp6g16400, Tp6g12880, Tp2g13530, Tp7g20520, Tp1g26900, Tp1g25790, Tp7g21940, Tp6g27880, Tp5g31390, Tp7g34110, Tp7g00240, Tp2g10560, Tp6g39010,
Tp3g13630, Tp6g18770, Tp2g17450, Tp6g37380, Tp6g14660, Tp7g27530, Tp2g12110, Tp1g13020, Tp7g31140, Tp5g02450, Tp6g25540, Tp2g30380, Tp6g27290, Tp7g11740, Tp4g16990, Tp2g27460, Tp6g26430, Tp4g27630, Tp4g04780, Tp5g08370, Tp1g28660, Tp6g13340, Tp2g29700, Tp6g31900, Tp3g09590,
Tp7g34690, Tp5g14300, Tp5g08880, Tp5g00280, Tp2g22900, Tp3g32410, Tp7g35280, Tp2g26670, Tp7g23420, Tp5g14420, Tp4g18420, Tp5g19910, Tp1g18370, Tp5g01310, Tp1g22760, Tp3g20710, Tp7g29740, Tp6g06450, Tp5g07540, Tp5g13750, Tp4g15150, Tp6g40930, Tp1g38120, Tp1g40190, Tp6g36420,
Tp4g00150, Tp2g19950, Tp4g08370, Tp3g25300, Tp5g28130, Tp1g16820, Tp1g33520, Tp1g40460, Tp5g10260, Tp6g03290, Tp7g29500, Tp1g35380, Tp6g34090, Tp7g16860, Tp3g17870, Tp4g12270, Tp1g39610, Tp1g06320, Tp3g32870, Tp6g36100, Tp6g00980, Tp6g25120, Tp3g05290, Tp4g17130, Tp1g37630,
Tp4g27030, Tp1g22020, Tp6g25740, Tp1g09420, Tp4g22990, Tp1g35270, Tp6g15430, Tp2g25850, Tp5g35010, Tp5g00390, Tp6g25480, Tp5g24370, Tp6g19310, Tp2g01700, Tp2g09110, Tp5g34510, Tp1g39120, Tp5g02480, Tp4g28200, Tp4g23210, Tp4g18720, Tp3g33200, Tp4g24740, Tp2g06170, Tp2g10900,
Tp5g27230, Tp5g30200, Tp4g18040, Tp7g33390, Tp1g36740, Tp7g34830, Tp5g06190, Tp1g14510, Tp7g28180, Tp6g38590, Tp5g30510, Tp4g28010, Tp7g01260, Tp6g30260, Tp1g37130, Tp2g26680, Tp6g18410, Tp2g25950, Tp2g29690, Tp1g23280, Tp1g41890, Tp4g12640, Tp5g23160, Tp7g29920, Tp3g07900,
Tp6g36150, Tp5g35110, Tp6g27130, Tp3g04060, Tp7g34930, Tp6g21600, Tp5g29520, Tp1g09310, Tp1g16390, Tp5g25270, Tp3g16150, Tp3g05320, Tp2g08500, Tp2g08060, Tp3g06990, Tp3g05390, Tp6g18880, Tp4g11920, Tp6g09370, Tp6g22700, Tp5g04200, Tp6g03540, Tp3g13980, Tp5g25610, Tp4g17540,
Tp3g09070, Tp7g23070, Tp2g21810, Tp4g05860, Tp6g19450, Tp2g22310, Tp6g35310, Tp6g15670, Tp1g36750, Tp1g38830, Tp3g20120, Tp1g01640, Tp3g32560, Tp7g34720, Tp1g26040, Tp5g00330, Tp1g15920, Tp7g35690, Tp3g08750, Tp2g12100, Tp6g37310, Tp1g21500, Tp3g28850, Tp1g03950, Tp6g40740,
Tp4g14640, Tp1g07990, Tp4g22980, Tp5g15980, Tp3g20540, Tp4g18070, Tp4g23320, Tp2g17560, Tp5g17020, Tp3g12700, Tp5g26440, Tp6g39940, Tp7g23640, Tp6g06710, Tp7g29800, Tp1g09830, Tp6g06740, Tp7g12200, Tp1g17410, Tp3g20470, Tp2g20220, Tp2g03670, Tp5g19590, Tp6g21300, Tp6g34920,
Tp1g21390, Tp5g02270, Tp5g19120, Tp5g26840, Tp7g16830, Tp2g25870, Tp1g38640, Tp6g07360, Tp7g17670, Tp3g17220, Tp1g24140, Tp4g14130, Tp5g21990, Tp6g04020, Tp7g22210, Tp7g33700, Tp1g38000, Tp2g03610, Tp2g19610, Tp3g16480, Tp6g21750, Tp6g17980, Tp2g15530, Tp3g21310, Tp3g08030,
Tp6g36250, Tp2g03050, Tp3g33550, Tp2g20100, Tp7g29940, Tp7g22490, Tp5g31690, Tp1g11790, Tp5g29380, Tp3g30790, Tp5g14810, Tp2g16520, Tp4g24460, Tp5g23240, Tp3g07130, Tp4g20990, Tp7g31380, Tp6g34300, Tp5g24440, Tp3g00740, Tp6g18160, Tp3g14110, Tp4g11320, Tp5g10640, Tp6g20330,
Tp6g13260, Tp7g36020, Tp4g06200, Tp2g26880, Tp4g15650, Tp6g25230, Tp7g00870, Tp2g24400, Tp7g22450, Tp5g24830, Tp7g29650, Tp6g26930, Tp2g07610, Tp1g11070, Tp2g28170, Tp1g18680, Tp3g33870, Tp3g06300, Tp5g10960, Tp4g21840, Tp2g29470, Tp4g27920, Tp5g05940, Tp1g09070, Tp5g32740,
Tp7g31050, Tp2g04680, Tp6g02820, Tp3g05090, Tp4g14600, Tp6g00850, Tp6g20080, Tp1g19130, Tp6g00160, Tp3g19710, Tp1g18950, Tp3g06110, Tp5g00580, Tp6g11200, Tp6g03670, Tp4g08080, Tp1g13450, Tp1g14750, Tp3g12360, Tp3g19500, Tp6g36260, Tp1g32600, Tp1g19200, Tp7g34610, Tp6g14080,
Tp3g02420, Tp1g00650, Tp4g11280, Tp4g08390, Tp3g18500, Tp6g28130, Tp7g06250, Tp6g32710, Tp7g24800, Tp5g35070, Tp1g12320, Tp2g10450, Tp7g32330, Tp2g21680, Tp6g01900, Tp7g11730, Tp7g06630, Tp3g07480, Tp3g24670, Tp4g21140, Tp1g18960, Tp5g11760, Tp1g07170, Tp2g28610, Tp2g29740,
Tp2g18720, Tp4g10300, Tp1g19820, Tp4g12080, Tp1g01090, Tp4g25540, Tp6g17520, Tp5g02830, Tp3g06870, Tp7g22960, Tp6g22030, Tp7g15550, Tp6g23160, Tp2g17660, Tp3g04700, Tp3g01540, Tp2g25910, Tp2g25760, Tp1g38440, Tp5g06090, Tp7g36270, Tp3g21790, Tp1g08140, Tp2g30350, Tp5g07210,
Tp3g08500, Tp4g29180, Tp3g29700, Tp2g10540, Tp1g20350, Tp5g15610, Tp6g35430, Tp5g31820, Tp3g07010, Tp3g21150, Tp3g14630, Tp7g29630, Tp6g11150, Tp3g27450, Tp1g12930, Tp3g32260, Tp2g13230, Tp7g21560, Tp3g33460, Tp2g21830, Tp4g14160, Tp1g26420, Tp1g15160, Tp4g03680, Tp2g04530,
Tp7g27660, Tp5g29150, Tp1g09100, Tp6g25410, Tp4g12950, Tp6g18820, Tp6g16410, Tp4g21420, Tp7g04020, Tp2g02170, Tp5g26860, Tp5g25780, Tp4g17900, Tp6g31130, Tp7g00290, Tp2g20250, Tp2g29100, Tp2g19790, Tp6g35460, Tp1g35060, Tp7g25600, Tp1g39900, Tp6g22500, Tp6g33010, Tp5g25890,
Tp6g20370, Tp6g24910, Tp7g25320, Tp1g13520, Tp2g11910, Tp1g09370, Tp4g18610, Tp7g24590, Tp3g05060, Tp2g29780, Tp5g10420, Tp7g21930, Tp1g15910, Tp6g16000, Tp3g00900, Tp6g18900, Tp5g33060, Tp7g32010, Tp2g00710, Tp1g16040, Tp3g14060, Tp5g06610, Tp2g19200, Tp6g15960, Tp7g14640,
Tp3g34100, Tp4g28620, Tp5g24460, Tp7g29560, Tp5g07730, Tp7g12640, Tp7g01290, Tp7g33860, Tp6g39620, Tp1g24870, Tp7g28770, Tp5g29110, Tp2g22110, Tp5g13130, Tp3g04370, Tp1g21180, Tp3g21350, Tp6g18650, Tp4g20430, Tp3g00630, Tp2g19720, Tp5g22250, Tp1g03020, Tp2g10480, Tp5g16260,
Tp7g34030, Tp5g14270, Tp1g30260, Tp1g35550, Tp6g28180, Tp7g12820, Tp7g04430, Tp7g37480, Tp5g25860, Tp5g36020, Tp6g28910, Tp7g26170, Tp7g00080, Tp5g29700, Tp6g08980, Tp1g12600, Tp1g05980, Tp6g06970, Tp4g20250, Tp2g09140, Tp2g09510, Tp6g28650, Tp6g41010, Tp4g17870, Tp4g19410,
Tp2g02130, Tp7g35920, Tp5g03340, Tp2g05550, Tp2g05000, Tp5g23420, Tp3g11930, Tp1g38080, Tp3g01780, Tp4g13320, Tp3g33950, Tp4g10920, Tp5g33550, Tp4g28930, Tp6g30840, Tp7g32780, Tp6g37250, Tp6g31990, Tp6g06500, Tp7g08250, Tp5g14500, Tp3g14330, Tp6g08790, Tp6g19260, Tp7g28760,
Tp6g39540, Tp1g18810, Tp6g31440, Tp1g40400, Tp5g30670, Tp4g28570, Tp4g17660, Tp6g31870, Tp2g08270, Tp7g18370, Tp6g15350, Tp5g01910, Tp3g18880, Tp6g00810, Tp7g12850, Tp6g00690, Tp7g14310, Tp2g16020, Tp7g15770, Tp5g33700, Tp2g05630, Tp7g18600, Tp3g16430, Tp4g22250, Tp6g34430,
Tp7g22980, Tp4g23890, Tp5g11560, Tp3g11590, Tp1g39640, Tp3g23980, Tp6g14830, Tp4g14030, Tp1g00670, Tp3g16070, Tp2g28530, Tp2g09640, Tp1g26520, Tp3g20160, Tp4g15470, Tp1g10180, Tp1g04700, Tp1g41930, Tp7g25850, Tp1g13100, Tp2g21060, Tp4g19270, Tp6g19710, Tp2g00840, Tp6g15460,
Tp7g06200, Tp7g18650, Tp1g03430, Tp5g17520, Tp2g03540, Tp7g13800, Tp3g26310, Tp6g27370, Tp1g00200, Tp5g26650, Tp4g29780, Tp6g23200, Tp4g13410, Tp4g00450, Tp1g36600, Tp5g11530, Tp7g26430, Tp1g37550, Tp4g17000, Tp1g11640, Tp3g10760, Tp5g08480, Tp5g21700, Tp1g22660, Tp4g13660,
Tp5g26660, Tp2g29760, Tp5g02420, Tp2g00210, Tp2g29130, Tp2g22420, Tp2g26020, Tp2g25100, Tp4g00980, Tp7g23740, Tp6g32640, Tp7g32910, Tp2g10060, Tp6g21420, Tp1g30390, Tp4g28090, Tp6g08030, Tp1g08750, Tp3g05970, Tp7g21140, Tp4g23150, Tp7g25840, Tp5g34350, Tp7g36870, Tp3g05110,
Tp5g34120, Tp5g21300, Tp2g04870, Tp1g01910, Tp3g14090, Tp1g23080, Tp1g26990, Tp7g35540, Tp4g25210, Tp4g18820, Tp2g04820, Tp6g04230, Tp1g23560, Tp5g30210, Tp2g05730, Tp5g03450, Tp5g06310, Tp1g14800, Tp5g24470, Tp2g21410, Tp1g24540, Tp6g39120, Tp7g23330, Tp5g06740, Tp6g08810,
Tp5g30980, Tp3g10550, Tp6g10940, Tp4g13980, Tp6g22260, Tp6g35400, Tp5g29830, Tp2g08940, Tp7g20830, Tp1g07200, Tp1g08650, Tp1g15500, Tp3g02300, Tp5g24300, Tp2g14240, Tp5g32820, Tp6g08780, Tp3g14850, Tp6g08900, Tp1g15200, Tp4g00870, Tp6g20410, Tp2g14010, Tp3g33910, Tp5g34140,
Tp2g05940, Tp7g01020, Tp6g33140, Tp5g01690, Tp6g15170, Tp4g28070, Tp4g26140, Tp2g21690, Tp4g08740, Tp1g24710, Tp1g12990, Tp3g03880, Tp2g17920, Tp6g07050, Tp2g29380, Tp4g29170, Tp3g10660, Tp6g02150, Tp7g34790, Tp2g07220, Tp1g40910, Tp5g22650, Tp4g00880, Tp3g04120, Tp6g01560,
Tp1g15030, Tp5g13010, Tp2g17940, Tp2g11240, Tp4g15280, Tp7g21150, Tp6g03920, Tp3g01580, Tp6g11270, Tp7g12700, Tp7g35500, Tp6g18940, Tp6g16840, Tp3g18040, Tp5g07450, Tp7g17840, Tp6g08130, Tp7g12900, Tp2g22600, Tp5g08640, Tp4g01770, Tp2g17410, Tp7g15360, Tp4g15760, Tp1g08600,
Tp5g35920, Tp4g26310, Tp3g23860, Tp7g26570, Tp1g00950, Tp4g11290, Tp3g27080, Tp3g06590, Tp6g21110, Tp5g07790, Tp6g18270, Tp3g06750, Tp3g00650, Tp6g39630, Tp6g27550, Tp2g08740, Tp5g31450, Tp1g09220, Tp1g19930, Tp4g20410, Tp1g15800, Tp5g27240, Tp6g11130, Tp7g32200, Tp6g36080,
Tp4g04340, Tp6g29500, Tp1g41180, Tp5g10020, Tp7g21630, Tp6g00280, Tp6g15040, Tp1g29170, Tp2g19600, Tp2g19650, Tp5g31070, Tp4g01660, Tp6g36940, Tp4g08240, Tp5g19250, Tp4g16720, Tp5g09480, Tp7g20840, Tp4g19580, Tp3g03820, Tp7g33680, Tp3g33590, Tp3g16910, Tp7g32410, Tp5g16180,
Tp6g17930, Tp1g04990, Tp7g13580, Tp6g14780, Tp1g34200, Tp2g05840, Tp6g01430, Tp3g23080, Tp4g11910, Tp2g23770, Tp4g11360, Tp2g19360, Tp5g02360, Tp1g12340, Tp5g29160, Tp2g13520, Tp5g02890, Tp2g01150, Tp2g09450, Tp4g22940, Tp2g19590, Tp1g25710, Tp3g04080, Tp2g21170, Tp2g17730,
Tp7g03860, Tp7g06790, Tp3g10080, Tp2g27360, Tp4g27830, Tp1g01650, Tp3g05990, Tp5g30260, Tp3g12370, Tp1g40330, Tp1g27980, Tp3g33560, Tp6g25220, Tp3g18680, Tp3g17090, Tp6g33300, Tp5g22070, Tp2g12000, Tp2g26500, Tp4g27420, Tp3g30950, Tp5g23840, Tp1g01760, Tp6g35300, Tp7g00590,
Tp3g01380, Tp2g04710, Tp4g19620, Tp3g22850, Tp2g28460, Tp5g14680, Tp1g08080, Tp1g11340, Tp6g05630, Tp1g40800, Tp6g14850, Tp1g27100, Tp2g28550, Tp2g03910, Tp3g08170, Tp4g15850, Tp3g31210, Tp2g05670, Tp3g20780, Tp6g21480, Tp7g17750, Tp4g18910, Tp5g25730, Tp1g02990, Tp1g22550,
Tp6g19910, Tp1g29250, Tp1g11500, Tp5g26320, Tp5g16890, Tp4g18680, Tp2g29570, Tp7g11520, Tp6g31590, Tp5g12210, Tp4g02950, Tp7g14380, Tp5g26190, Tp6g30600, Tp7g23260, Tp3g07410, Tp1g25640, Tp6g09340, Tp6g06360, Tp5g20330, Tp3g05140, Tp3g22640, Tp6g19890, Tp7g34520, Tp5g34010,
Tp7g30230, Tp2g15670, Tp3g22330, Tp6g22170, Tp7g25880, Tp2g02240, Tp6g36540, Tp1g36870, Tp4g14670, Tp5g35030, Tp6g23260, Tp5g07810, Tp5g21350, Tp5g31480, Tp1g02940, Tp3g30180, Tp6g24570, Tp5g25110, Tp4g15240, Tp6g31250, Tp7g30330, Tp7g18010, Tp6g21410, Tp3g32220, Tp7g35610,
Tp1g38410, Tp2g29030, Tp7g25380, Tp1g37180, Tp1g03880, Tp1g24520, Tp3g02760, Tp3g13910, Tp5g18070, Tp6g13140, Tp1g37860, Tp6g38320, Tp5g02440, Tp2g04900, Tp1g18770, Tp4g20890, Tp5g13690, Tp6g16020, Tp3g00080, Tp7g16150, Tp2g30480, Tp6g00540, Tp2g22000, Tp5g14390, Tp1g39920,
Tp1g07480, Tp5g21030, Tp7g07260, Tp1g37680, Tp7g21380, Tp6g35600, Tp2g23330, Tp5g04850, Tp2g15360, Tp4g21640, Tp3g13470, Tp3g31150, Tp7g19730, Tp1g04120, Tp6g38100, Tp5g23580, Tp6g03720, Tp6g36300, Tp2g16480, Tp6g20040, Tp2g08380, Tp5g26870, Tp2g14950, Tp4g25530, Tp5g08280,
Tp3g00410, Tp5g07780, Tp3g05010, Tp5g06900, Tp3g11490, Tp7g20420, Tp3g13950, Tp5g22860, Tp7g14620, Tp7g31000, Tp6g16150, Tp2g27020, Tp7g10960, Tp3g09760, Tp3g17180, Tp5g29440, Tp1g07130, Tp4g25310, Tp3g33760, Tp1g34400, Tp7g01660, Tp7g16590, Tp6g27820, Tp2g26810, Tp5g24120,
Tp3g09850, Tp4g26290, Tp5g21120, Tp2g11200, Tp3g15090, Tp5g17290, Tp7g27980, Tp6g16440, Tp5g22540, Tp6g18370, Tp7g34850, Tp1g12750, Tp7g16730, Tp7g17830, Tp5g30360, Tp4g26360, Tp6g30540, Tp1g04850, Tp4g23800, Tp3g09460, Tp1g11380, Tp3g23870, Tp2g01140, Tp3g10340, Tp1g31190,
Tp1g38750, Tp7g28910, Tp5g16990, Tp2g06610, Tp2g24440, Tp3g17760, Tp1g01140, Tp3g19330, Tp7g18190, Tp3g33640, Tp5g06540, Tp6g23190, Tp3g24440, Tp7g08050, Tp2g15950, Tp6g35160, Tp5g22940, Tp4g03560, Tp3g21580, Tp2g02890, Tp4g22210, Tp5g01390, Tp1g14370, Tp2g30590, Tp1g41290,
Tp2g23170, Tp7g04010, Tp5g28040, Tp7g30130, Tp7g32180, Tp5g23080, Tp5g05560, Tp7g22540, Tp1g34900, Tp7g32050, Tp1g39860, Tp1g37520, Tp3g10020, Tp1g16380, Tp7g34820, Tp4g16550, Tp7g23840, Tp1g41620, Tp1g07460, Tp6g34490, Tp5g09700, Tp4g21200, Tp2g17610, Tp6g27600, Tp7g18310,
Tp7g24180, Tp1g34340, Tp7g27920, Tp6g27920, Tp4g16500, Tp6g02900, Tp7g32400, Tp5g33640, Tp6g30970, Tp1g01770, Tp3g17510, Tp6g12990, Tp5g30540, Tp3g17110, Tp4g03640, Tp5g01360, Tp1g29440, Tp1g22990, Tp3g04950, Tp6g38140, Tp2g05600, Tp6g13780, Tp1g02270, Tp1g05970, Tp4g15620,
Tp7g33100, Tp4g15900, Tp3g14020, Tp2g28930, Tp1g03290, Tp7g22530, Tp5g06960, Tp1g06550, Tp1g02120, Tp1g29800, Tp6g35130, Tp7g36130, Tp2g25340, Tp7g36160, Tp1g00690, Tp1g23980, Tp1g28650, Tp7g33570, Tp4g24010, Tp7g16440, Tp7g29150, Tp1g41730, Tp3g06570, Tp1g29410, Tp5g21670,
Tp3g15610, Tp7g00630, Tp7g35730, Tp1g23890, Tp4g20500, Tp3g09440, Tp7g27220, Tp1g18760, Tp1g18130, Tp5g04090, Tp1g40810, Tp5g03950, Tp2g09560, Tp3g05660, Tp1g18460, Tp1g03100, Tp1g26160, Tp3g33220, Tp6g01390, Tp7g23340, Tp3g09830, Tp1g39880, Tp3g18540, Tp1g20380, Tp2g08560,
Tp5g14610, Tp6g22330, Tp6g37810, Tp7g16480, Tp5g22290, Tp4g03750, Tp6g13450, Tp3g02550, Tp7g26530, Tp5g35410, Tp1g13810, Tp3g01980, Tp6g39640, Tp3g00890, Tp1g21230, Tp5g34720, Tp6g34500, Tp4g09790, Tp4g14020, Tp3g20140, Tp6g28980, Tp6g31760, Tp7g05690, Tp3g03320, Tp5g07710,
Tp3g05550, Tp4g11960, Tp3g19320, Tp4g05930, Tp2g24290, Tp7g29400, Tp2g26610, Tp1g40770, Tp1g37370, Tp4g26970, Tp5g29370, Tp6g14480, Tp3g05480, Tp2g16690, Tp6g27750, Tp7g01750, Tp6g40150, Tp7g24200, Tp5g03630, Tp7g16470, Tp4g22020, Tp7g18790, Tp3g19770, Tp1g03260, Tp7g20510,
Tp1g19500, Tp1g35610, Tp6g03250, Tp4g28120, Tp7g29840, Tp6g31240, Tp1g04630, Tp6g32180, Tp1g10650, Tp5g20520, Tp6g05400, Tp5g34040, Tp3g21400, Tp6g36090, Tp1g08370, Tp6g01930, Tp7g33000, Tp3g16600, Tp1g09890, Tp6g01990, Tp4g29660, Tp7g06780, Tp3g09580, Tp2g23890, Tp6g21080,
Tp5g03360, Tp1g30130, Tp7g23980, Tp4g15670, Tp1g29820, Tp5g00460, Tp6g03140, Tp1g16440, Tp3g29960, Tp2g12980, Tp5g23810, Tp7g31520, Tp5g31980, Tp1g23160, Tp5g07420, Tp7g03260, Tp2g02390, Tp4g18050, Tp2g22330, Tp1g03750, Tp5g27280, Tp6g04520, Tp5g35690, Tp6g34870, Tp5g01350,
Tp7g00460, Tp3g32040, Tp2g28400, Tp1g32930, Tp1g03560, Tp3g29340, Tp2g07490, Tp3g09970, Tp5g10850, Tp7g29700, Tp1g26240, Tp3g20630, Tp4g18270, Tp4g21860, Tp2g13570, Tp6g12210, Tp1g09060, Tp3g01180, Tp2g20970, Tp5g19610, Tp1g03380, Tp2g18340, Tp1g24390, Tp5g09920, Tp7g32320,
Tp1g17140, Tp3g17800, Tp1g24550, Tp2g24350, Tp3g08960, Tp6g00410, Tp4g24690, Tp7g18070, Tp4g22760, Tp2g13050, Tp5g20320, Tp2g02940, Tp5g08460, Tp7g32110, Tp1g08660, Tp6g16930, Tp3g04770, Tp5g16250, Tp4g27690, Tp4g13440, Tp4g00220, Tp2g04810, Tp3g10430, Tp3g00430, Tp4g21000,
Tp1g20160, Tp1g28110, Tp5g30050, Tp7g30710, Tp3g31310, Tp6g40710, Tp6g03930, Tp4g19950, Tp1g28020, Tp1g10370, Tp5g34500, Tp3g18240, Tp1g05360, Tp6g28850, Tp3g30870, Tp7g34090, Tp2g07500, Tp3g12760, Tp4g12650, Tp2g15620, Tp5g30890, Tp6g02330, Tp5g02240, Tp3g11250, Tp5g05820,
Tp5g28860, Tp3g06550, Tp4g25430, Tp2g28830, Tp6g27620, Tp4g27610, Tp6g19580, Tp7g23760, Tp1g12650, Tp6g05570, Tp7g03750, Tp6g29560, Tp6g10990, Tp7g17740, Tp5g13910, Tp3g13430, Tp5g23940, Tp5g09460, Tp7g32470, Tp5g10670, Tp5g31970, Tp1g08460, Tp7g34650, Tp6g01620, Tp2g28020,
Tp2g09290, Tp5g16480, Tp1g15070, Tp4g04360, Tp7g29350, Tp6g33040, Tp3g14510, Tp5g09940, Tp4g13710, Tp5g09230, Tp7g25260, Tp7g00170, Tp7g01090, Tp7g10870, Tp4g15910, Tp5g22740, Tp4g30020, Tp1g15340, Tp2g21720, Tp5g04780, Tp3g03220, Tp3g30630, Tp6g31010, Tp5g12070, Tp5g01700,
Tp2g18480, Tp4g18500, Tp2g20720, Tp3g00620, Tp1g36030, Tp4g14870, Tp6g41170, Tp1g26280, Tp7g15570, Tp5g35820, Tp1g11950, Tp2g16300, Tp1g38660, Tp7g16980, Tp5g00950, Tp4g04890, Tp4g10270, Tp5g31490, Tp6g04930, Tp1g18750, Tp2g27920, Tp7g04350, Tp6g39710, Tp6g00110, Tp7g22810
